# Exopolysaccharide biosynthesis - Pandoraea oxalativorans
KEGG pathway pox00543
Organism: Pandoraea oxalativorans (Prokaryotes > Bacteria > Betaproteobacteria > Pandoraea)
The steps and any description are KEGG's general ones. This genome's genes are matched to them by orthology.
Class: Metabolism > Glycan biosynthesis and metabolism

Genes:
* MB84_17120: serine acetyltransferase [K00640; EC 2.3.1.30]
* MB84_13905: serine O-acetyltransferase [K00640; EC 2.3.1.30]
